A KEGG organism pathway
Organism: Sporothrix schenckii (Eukaryotes > Fungi > Ascomycetes > Sordariomycetes)
Projected from a reference pathway through KEGG orthologs, so not all of it need apply to this organism.

## Reactions
- Phosphatidylcholine => Linoleate. Phosphatidylcholine + H2O <=> 1-Acyl-sn-glycero-3-phosphocholine + Linoleate (R07064, EC 3.1.1.4). Catalysed by TAG lipase / steryl ester hydrolase / phospholipase A2 / LPA acyltransferase: SPSK_06920; cytosolic phospholipase A2: SPSK_00697.
- Linoleate => (8E,10R,12Z)-10-Hydroperoxy-8,12-octadecadienoate. Linoleate + Oxygen <=> (8E,10R,12Z)-10-Hydroperoxy-8,12-octadecadienoate (R09811, EC 1.13.11.62). Catalysed by linoleate 10R-lipoxygenase: SPSK_03862.

The pathway described above: Linoleic acid metabolism - Sporothrix schenckii
KEGG pathway ssck00591
Class: Metabolism > Lipid metabolism
